# Nutrient uptake > metal homeostasis > copper > uptake transport > copper transporter (COPT)

Organism: Ananas comosus
Source: MapMan bin assignment (PLAZA 5.0)

Genes assigned to this bin (3):
- Aco002112
- LOC109708612 (copper transporter 6-like)
- LOC109711178 (copper transporter 5.1)

Identifier: 25.4.3.2.1
Parent bin: Nutrient uptake > metal homeostasis > copper > uptake transport
